Organism: Myroides profundi D25, genome GCF_000833025.1 (Bacteroidota); 10 of 12 orthologous groups of one pathway present.

- MetL1, Aspartate kinase (COG0527; EC 2.7.2.4): MPR_RS00980 (WP_041888444.1, 417 aa), MPR_RS01520 (WP_041888574.1, 800 aa), MPR_RS03705 (WP_041889254.1, 439 aa), MPR_RS07370 (WP_041890917.1, 815 aa)
- Asd, Aspartate-semialdehyde dehydrogenase (COG0136; EC 1.2.1.11): MPR_RS01330 (WP_041888523.1, 329 aa)
- DapA, 4-hydroxy-tetrahydrodipicolinate synthase (COG0329; EC 4.3.3.7): MPR_RS14515 (WP_041893738.1, 293 aa)
- DapB, 4-hydroxy-tetrahydrodipicolinate reductase (COG0289; EC 1.17.1.8): MPR_RS03970 (WP_041889380.1, 234 aa)
- DapD, Tetrahydrodipicolinate N-succinyltransferase (COG2171; EC 2.3.1.117): MPR_RS13405 (WP_041893342.1, 271 aa)
- DapF, Diaminopimelate epimerase (COG0253; EC 5.1.1.7): MPR_RS05075 (WP_041889854.1, 260 aa)
- LysA, Diaminopimelate decarboxylase (COG0019; EC 4.1.1.20): MPR_RS03710 (WP_041889257.1, 388 aa)
- ARO8, 2-aminoadipate aminotransferase (COG1167; EC 2.6.1.39): MPR_RS06020 (WP_041890260.1, 468 aa), MPR_RS08150 (WP_041891327.1, 478 aa), MPR_RS08165 (WP_200890580.1, 484 aa), MPR_RS08330 (WP_041891428.1, 470 aa), MPR_RS11855 (WP_041892865.1, 483 aa), MPR_RS11925 (WP_041892894.1, 473 aa), MPR_RS12270 (WP_041893010.1, 498 aa)
- LysX, LysW-2-aminoadipate ligase (COG0189; EC 6.3.2.43): MPR_RS05535 (WP_006259451.1, 454 aa), MPR_RS10510 (WP_041892386.1, 339 aa)
- Saccharopine reductase, EC 1.5.1.10 (COG1748): MPR_RS07000 (WP_041890731.1, 341 aa), MPR_RS16470 (WP_041894466.1, 451 aa)
Not found in this genome: AbgB (COG1473), Lys2b (COG3320)

Pathway or system: Lysine biosynthesis.
